Haecon_GEMv0.1 (haecon-GEM): Transport reactions (part 9 of 15)
Organism: Haemonchus contortus
3417 reactions and 175 genes.

reaction | equation | compartment | EC | gene rule | PMID
MAR08060 | hydroxylated-ebastine [cytosol] ⇌ hydroxylated-ebastine [endoplasmic reticulum] | several | - | - | -
MAR08234 | sphingosine-1-phosphate [cytosol] ⇌ sphingosine-1-phosphate [endoplasmic reticulum] | several | - | - | -
MAR08236 | sphingosine [cytosol] ⇌ sphingosine [endoplasmic reticulum] | several | - | - | -
MAR08239 | sphinganine-1-phosphate [cytosol] ⇌ sphinganine-1-phosphate [endoplasmic reticulum] | several | - | - | -
MAR08347 | L-gulono-1,4-lactone [cytosol] → L-gulono-1,4-lactone [endoplasmic reticulum] | several | - | - | -
MAR08350 | D-glucurono-6,3-lactone [cytosol] ⇌ D-glucurono-6,3-lactone [endoplasmic reticulum] | several | - | - | -
MAR08351 | L-gulonate [endoplasmic reticulum] → L-gulonate [cytosol] | several | - | - | -
MAR08358 | acetaldehyde [cytosol] ⇌ acetaldehyde [endoplasmic reticulum] | several | - | - | -
MAR08382 | glucosaminyl-acylphosphatidylinositol [cytosol] → glucosaminyl-acylphosphatidylinositol [endoplasmic reticulum] | several | - | - | -
MAR08553 | LTD4 [cytosol] ⇌ LTD4 [endoplasmic reticulum] | several | - | - | -
MAR08594 | androsterone [cytosol] ⇌ androsterone [endoplasmic reticulum] | several | - | - | -
MAR08651 | carbamoyl-phosphate [cytosol] + Pi [cytosol] + PPi [cytosol] ⇌ carbamoyl-phosphate [endoplasmic reticulum] + Pi [endoplasmic reticulum] + PPi [endoplasmic reticulum] | several | - | - | -
MAR08681 | corticosterone [cytosol] ⇌ corticosterone [endoplasmic reticulum] | several | - | - | -
MAR08715 | retinoyl-glucuronide [endoplasmic reticulum] → retinoyl-glucuronide [cytosol] | several | - | - | -
MAR08714 | retinoyl-glucuronide [cytosol] → retinoyl-glucuronide [extracellular] | several | - | - | -
MAR08716 | 13-cis-retinoate [cytosol] → 13-cis-retinoate [endoplasmic reticulum] | several | - | - | -
MAR08719 | 13-cis-retinoyl-glucuronide [endoplasmic reticulum] → 13-cis-retinoyl-glucuronide [cytosol] | several | - | - | -
MAR08718 | 13-cis-retinoyl-glucuronide [cytosol] → 13-cis-retinoyl-glucuronide [extracellular] | several | - | - | -
MAR08722 | retinoate [cytosol] → retinoate [endoplasmic reticulum] | several | - | - | -
MAR08851 | testosterone glucuronide [cytosol] ⇌ testosterone glucuronide [endoplasmic reticulum] | several | - | - | -
MAR08855 | thromboxane A2 [cytosol] ⇌ thromboxane A2 [endoplasmic reticulum] | several | - | - | -
MAR08906 | 4-hydroxy-17beta-estradiol [cytosol] ⇌ 4-hydroxy-17beta-estradiol [endoplasmic reticulum] | several | - | - | -
MAR08914 | leukotriene A4 [cytosol] ⇌ leukotriene A4 [endoplasmic reticulum] | several | - | - | -
MAR08915 | leukotriene B4 [cytosol] ⇌ leukotriene B4 [endoplasmic reticulum] | several | - | - | -
MAR08919 | mannose [endoplasmic reticulum] → mannose [cytosol] | several | - | - | -
MAR08921 | methanol [cytosol] ⇌ methanol [endoplasmic reticulum] | several | - | - | -
MAR09625 | 1,2-diacylglycerol-LD-PE pool [endoplasmic reticulum] → 1,2-diacylglycerol-LD-PE pool [cytosol] | several | - | - | -
MAR09627 | LacCer pool [endoplasmic reticulum] ⇌ LacCer pool [cytosol] | several | - | - | -
MAR09640 | LacCer pool [cytosol] ⇌ LacCer pool [extracellular] | several | - | - | -
MAR08202 | LacCer pool [cytosol] ⇌ LacCer pool [lysosome] | several | - | - | -
MAR08145 | LacCer pool [cytosol] ⇌ LacCer pool [Golgi apparatus] | several | - | - | -
MAR09628 | GSSG [endoplasmic reticulum] ⇌ GSSG [cytosol] | several | - | - | -
Oxidized Glutathione Irreversible Active Transport (Rbc) | ATP [cytosol] + GSSG [cytosol] + H2O [cytosol] → ADP [cytosol] + GSSG [extracellular] + H+ [cytosol] + Pi [cytosol] | several | - | - | 21749716
MAR09629 | gpi_sig [endoplasmic reticulum] ⇌ gpi_sig [cytosol] | several | - | - | -
MAR09635 | gpi_sig [cytosol] ⇌ gpi_sig [extracellular] | several | - | - | -
MAR09630 | m3gacpail_prot heparan sulfate [endoplasmic reticulum] ⇌ m3gacpail_prot heparan sulfate [cytosol] | several | - | - | -
MAR09658 | m3gacpail_prot heparan sulfate [cytosol] ⇌ m3gacpail_prot heparan sulfate [extracellular] | several | - | - | -
MAR09631 | mem2emgacpail_prot heparan sulfate [endoplasmic reticulum] ⇌ mem2emgacpail_prot heparan sulfate [cytosol] | several | - | - | -
MAR09663 | mem2emgacpail_prot heparan sulfate [cytosol] ⇌ mem2emgacpail_prot heparan sulfate [extracellular] | several | - | - | -
MAR09632 | dem2emgacpail_prot heparan sulfate [endoplasmic reticulum] ⇌ dem2emgacpail_prot heparan sulfate [cytosol] | several | - | - | -
MAR09654 | dem2emgacpail_prot heparan sulfate [cytosol] ⇌ dem2emgacpail_prot heparan sulfate [extracellular] | several | - | - | -
MAR09633 | dgpi_prot heparan sulfate [endoplasmic reticulum] ⇌ dgpi_prot heparan sulfate [cytosol] | several | - | - | -
MAR09653 | dgpi_prot heparan sulfate [cytosol] ⇌ dgpi_prot heparan sulfate [extracellular] | several | - | - | -
MAR09634 | ethanolamine-phosphate [endoplasmic reticulum] ⇌ ethanolamine-phosphate [cytosol] | several | - | - | -
Transport of Ethanolamine Phosphate | ethanolamine-phosphate [extracellular] ⇌ ethanolamine-phosphate [cytosol] | several | - | - | -
MAR09716 | deoxycholoyl-CoA [endoplasmic reticulum] ⇌ deoxycholoyl-CoA [cytosol] | several | - | - | -
MAR01836 | deoxycholoyl-CoA [cytosol] ⇌ deoxycholoyl-CoA [peroxisome] | several | - | - | -
MAR09724 | phosphatidate-LD-PC pool [endoplasmic reticulum] → phosphatidate-LD-PC pool [cytosol] | several | - | - | -
MAR09732 | glycophosphatidylinositol-(GPI)-anchored-protein-precursor [endoplasmic reticulum] ⇌ glycophosphatidylinositol-(GPI)-anchored-protein-precursor [cytosol] | several | - | - | -
MAR09731 | glycophosphatidylinositol-(GPI)-anchored-protein-precursor [cytosol] ⇌ glycophosphatidylinositol-(GPI)-anchored-protein-precursor [extracellular] | several | - | - | -
10-Formyltetrahydrofolate Mitochondrial Transport via Diffusion | 10-formyl-THF [cytosol] ⇌ 10-formyl-THF [mitochondria] | several | - | - | 11375437
5-Hydroxy-L-Tryptophan Secretion via Secretory Vesicle (ATP Driven) | 5-hydroxy-L-tryptophan [cytosol] + ATP [cytosol] + H2O [cytosol] → 5-hydroxy-L-tryptophan [extracellular] + ADP [cytosol] + H+ [cytosol] + Pi [cytosol] | several | 1.13.11.52 | V3C99_017761 | 12827358, 15383652
Cholesterol Precursor Intracellular Transport | provitamin D3 [endoplasmic reticulum] ⇌ provitamin D3 [cytosol] | several | - | - | -
Transport of Cholesta-5, 7-Dien-3Beta-Ol, Active Transport | ATP [cytosol] + H2O [cytosol] + provitamin D3 [cytosol] → ADP [cytosol] + H+ [cytosol] + Pi [cytosol] + provitamin D3 [extracellular] | several | 3.1.1.4 | - | -
Transport of Cholesta-5, 7-Dien-3Beta-Ol, Diffusion | provitamin D3 [cytosol] ⇌ provitamin D3 [extracellular] | several | 3.1.1.4 | - | -
Acetoacetate Intracellular Transport Unknown Mechanism | acetoacetate [cytosol] ⇌ acetoacetate [peroxisome] | several | 2.3.1.16 | - | -
Acetyl Coenzyme A Transport | acetyl-CoA [cytosol] ⇌ acetyl-CoA [endoplasmic reticulum] | several | - | V3C99_013341 | -
Fatty Acid Intracellular Transport | (7Z,10Z,13Z,16Z)-docosatetraenoyl-CoA [cytosol] ⇌ (7Z,10Z,13Z,16Z)-docosatetraenoyl-CoA [peroxisome] | several | - | - | -
Adrenaline Secretion via Secretory Vesicle (ATP Driven) | adrenaline [cytosol] + ATP [cytosol] + H2O [cytosol] → ADP [cytosol] + adrenaline [extracellular] + H+ [cytosol] + Pi [cytosol] | several | - | V3C99_017761 | 12827358, 15383652
V-Type ATPase, H+ Transporting, Lysosomal | ATP [cytosol] + H2O [cytosol] → ADP [cytosol] + H+ [lysosome] + Pi [cytosol] | several | 3.6.3.14 | ((V3C99_003055 and V3C99_006956 and V3C99_008328 and V3C99_009210 and V3C99_009670 and V3C99_011680 and V3C99_012365) or (V3C99_003055 and V3C99_005101 and V3C99_006956 and V3C99_008328 and V3C99_009210 and V3C99_009670 and V3C99_011680 and V3C99_012365)) and V3C99_000789 and V3C99_004289 and V3C99_007241 and V3C99_007562 and V3C99_011683 | 10224039, 12628346
Glucuronidated Compound Transport | bilirubin-bisglucuronoside [cytosol] ⇌ bilirubin-bisglucuronoside [endoplasmic reticulum] | several | - | - | -
MAR01895 | ATP [endoplasmic reticulum] + bilirubin-bisglucuronoside [endoplasmic reticulum] + H2O [endoplasmic reticulum] → ADP [endoplasmic reticulum] + bilirubin-bisglucuronoside [extracellular] + H+ [endoplasmic reticulum] + Pi [endoplasmic reticulum] | several | - | V3C99_008832 or V3C99_017265 | 16983557, 16847695
Glucuronidated Compound Transport | bilirubin-monoglucuronoside [cytosol] ⇌ bilirubin-monoglucuronoside [endoplasmic reticulum] | several | - | - | -
MAR01897 | ATP [endoplasmic reticulum] + bilirubin-monoglucuronoside [endoplasmic reticulum] + H2O [endoplasmic reticulum] → ADP [endoplasmic reticulum] + bilirubin-monoglucuronoside [extracellular] + H+ [endoplasmic reticulum] + Pi [endoplasmic reticulum] | several | - | V3C99_017265 | 16983557, 16847695
Beta-Tocopherol (Vit. E) Transport | Beta-Tocopherol [extracellular] → Beta-Tocopherol [cytosol] | several | - | - | -
Benzoate Transport (Diffusion) | benzoate [extracellular] ⇌ benzoate [cytosol] | several | 3.5.1.6 | - | -
Benzene Transporter, Endoplasmic Reticulum | benzoate [cytosol] ⇌ benzoate [endoplasmic reticulum] | several | - | - | -
Intracellular Transport of Benzoate | benzoate [cytosol] ⇌ benzoate [mitochondria] | several | - | - | -
Intracellular Transport | CDP-diacylglycerol-LD-PI pool [cytosol] ⇌ CDP-diacylglycerol-LD-PI pool [mitochondria] | several | 1.1.1.197 | - | -
Fatty Acid Intracellular Transport | (7Z,10Z,13Z,16Z,19Z)-docosapentaenoyl-CoA [cytosol] ⇌ (7Z,10Z,13Z,16Z,19Z)-docosapentaenoyl-CoA [peroxisome] | several | - | - | -
CO2 Nuclear Transport via Diffusion | CO2 [nucleus] ⇌ CO2 [cytosol] | several | - | - | -
Crmp Hs Transport | ceramide-1P pool [cytosol] ⇌ ceramide-1P pool [extracellular] | several | 2.7.7.15 | - | 15585321
Carnitine Transport Peroxisome to Mitochondria | 4,8-dimethylnonanoylcarnitine [peroxisome] ⇌ 4,8-dimethylnonanoylcarnitine [mitochondria] | several | - | - | 12814641, 15464416
Transport of Diacylglycerol, Endoplasmatic Reticulum | 1,2-diacylglycerol-LD-TAG pool [endoplasmic reticulum] → 1,2-diacylglycerol-LD-TAG pool [cytosol] | several | 3.5.4.4 | - | -
Bile Acid Intracellular Transport | glycochenodeoxycholate [peroxisome] ⇌ glycochenodeoxycholate [cytosol] | several | 1.14.19.1 | - | -
MAR01859 | glycochenodeoxycholate [cytosol] + lepidimoide [cytosol] ⇌ glycochenodeoxycholate [extracellular] + lepidimoide [extracellular] | several | - | - | -
Bile Acid Intracellular Transport | glycochenodeoxycholate [extracellular] ⇌ glycochenodeoxycholate [cytosol] | several | 1.14.19.1 | - | -
MAR01852 | glycocholate [cytosol] + lepidimoide [cytosol] ⇌ glycocholate [extracellular] + lepidimoide [extracellular] | several | - | V3C99_000669 | 15975683
Bile Acid Intracellular Transport | glycocholate [extracellular] ⇌ glycocholate [cytosol] | several | 2.4.1.88 | - | -
Bile Acid Intracellular Transport | glycocholate [peroxisome] ⇌ glycocholate [cytosol] | several | - | - | -
Dihydrofolate Reversible Mitochondrial Transport | dihydrofolate [cytosol] ⇌ dihydrofolate [mitochondria] | several | 2.8.2.2 | - | 11375437
Transport of Iron (Fe2+), Mitochondrial | Fe2+ [cytosol] + H+ [inner mitochondria] → Fe2+ [mitochondria] + H+ [mitochondria] | several | - | - | 10383398, 12755454
Lipid, Flip-Flop Intracellular Transport | farnesyl-PP [peroxisome] ⇌ farnesyl-PP [cytosol] | several | 6.3.2.17 | - | 12840657
Transport of Farnesyl Diphosphate into the Endoplasmic Reticulum | farnesyl-PP [cytosol] ⇌ farnesyl-PP [endoplasmic reticulum] | several | - | - | -
Lipid, Flip-Flop Intracellular Transport | farnesyl-PP [peroxisome] ⇌ farnesyl-PP [endoplasmic reticulum] | several | 6.3.2.17 | - | 12121718, 12840657, 14713247
Blood Group Intracellular Transport | Ley Glycolipid [extracellular] ⇌ Ley Glycolipid [cytosol] | several | - | - | -
Blood Group Intracellular Transport | Ley Glycolipid [Golgi apparatus] ⇌ Ley Glycolipid [cytosol] | several | - | - | -
Blood Group Intracellular Transport | Leb Glycolipid [extracellular] ⇌ Leb Glycolipid [cytosol] | several | - | - | -
Blood Group Intracellular Transport | Leb Glycolipid [Golgi apparatus] ⇌ Leb Glycolipid [cytosol] | several | 3.2.1.51 | - | -
Transport of Galactosyl Glucosyl Ceramide | Galactosyl Glucosyl Ceramide [cytosol] ⇌ Galactosyl Glucosyl Ceramide [Golgi apparatus] | several | 3.2.1.23 | - | -
Transport of Galactosyl Glucosyl Ceramide | Galactosyl Glucosyl Ceramide [cytosol] ⇌ Galactosyl Glucosyl Ceramide [lysosome] | several | 3.2.1.23 | - | -
Transport of Guanosine-5'-Diphosphate | GDP [cytosol] ⇌ GDP [Golgi apparatus] | several | 2.1.2.10 | - | -
Glucose Transport via Membrane Vesicle | glucose [endoplasmic reticulum] → glucose [extracellular] | several | 3.2.1.31 | - | 11882499
MAR05450 | glucose [extracellular] + Na+ [extracellular] → glucose [cytosol] + Na+ [cytosol] | several | - | V3C99_009171 | 12748858
Secretion of L-Glycerate | (S)-Glycerate [cytosol] → (S)-Glycerate [extracellular] | several | 1.2.3.5 | - | 9604805
Transport of Trans-Hexadec-2-Enoyl Coenzyme A | (2E)-hexadecenoyl-CoA [cytosol] ⇌ (2E)-hexadecenoyl-CoA [peroxisome] | several | - | - | -
Histamine Secretion via Secretory Vesicle (ATP Driven) | ATP [cytosol] + H2O [cytosol] + histamine [cytosol] → ADP [cytosol] + H+ [cytosol] + histamine [extracellular] + Pi [cytosol] | several | 2.7.1.1 | V3C99_017761 | 12827358, 15383652
Hydroxymethylglutaryl Coenzyme A Reversible Peroxisomal Transport | HMG-CoA [cytosol] ⇌ HMG-CoA [peroxisome] | several | - | - | 14713247
4-Hydroxyretinoic Acid Transport, Nuclear | 4-hydroxyretinoic acid [cytosol] ⇌ 4-hydroxyretinoic acid [nucleus] | several | - | - | 1503811
H Transporter, Endoplasmic Reticulum | H+ [cytosol] ⇌ H+ [endoplasmic reticulum] | several | - | - | -
H Transporter, Peroxisome | H+ [cytosol] ⇌ H+ [peroxisome] | several | - | - | -
Hypoxanthine Faciliated Transport from Lysosome | hypoxanthine [lysosome] ⇌ hypoxanthine [cytosol] | several | - | V3C99_006581 | 12838422, 15701636, 2925670
MAR08754 | hypoxanthine [cytosol] → hypoxanthine [peroxisome] | several | - | - | -
Transport of Inosine, Faciliated, Lysosomal | inosine [lysosome] ⇌ inosine [cytosol] | several | - | V3C99_006581 | 12838422, 15701636, 2925670
MAR04844 | adenosine [cytosol] + inosine [extracellular] ⇌ adenosine [extracellular] + inosine [cytosol] | several | 2.3.1.85 | V3C99_017408 | 1550832, 8438778
MAR04845 | adenosine [extracellular] + Na+ [extracellular] → adenosine [cytosol] + Na+ [cytosol] | several | - | V3C99_013328 | 12856181, 10772724
MAR05032 | adenosine [cytosol] ⇌ adenosine [extracellular] | several | - | V3C99_006581 | 12838422, 12006583, 14747464, 16595656, 17187757, 17279066, 7479738
MAR06355 | adenosine [extracellular] + 2 Na+ [extracellular] → adenosine [cytosol] + 2 Na+ [cytosol] | several | - | V3C99_013328 | 12856181
MAR05031 | adenosine [cytosol] ⇌ adenosine [mitochondria] | several | - | V3C99_006581 | 12838422, 12006583, 14747464, 16595656, 17187757, 17279066, 7479738
MAR07714 | adenosine [cytosol] ⇌ adenosine [lysosome] | several | - | V3C99_006581 | -
Adenosine Transport Cnt3 | adenosine [extracellular] + H+ [extracellular] ⇌ adenosine [cytosol] + H+ [cytosol] | several | - | V3C99_013328 | -
MAR05042 | inosine [cytosol] ⇌ inosine [extracellular] | several | - | V3C99_006581 | 12838422, 12006583, 14747464, 16595656, 17187757, 17279066, 7479738
MAR06353 | inosine [extracellular] + Na+ [extracellular] → inosine [cytosol] + Na+ [cytosol] | several | - | V3C99_013328 | 12856181, 10772724
MAR08910 | inosine [cytosol] ⇌ inosine [mitochondria] | several | - | V3C99_006581 | -
Inosine Transport in via Proton Symport, Reversible | H+ [extracellular] + inosine [extracellular] ⇌ H+ [cytosol] + inosine [cytosol] | several | - | V3C99_013328 | -
MAR06357 | inosine [extracellular] + 2 Na+ [extracellular] → inosine [cytosol] + 2 Na+ [cytosol] | several | - | V3C99_013328 | 12856181
Isopentenyl Diphosphate Transport, Endoplasmatic Reticulum | isopentenyl-pPP [endoplasmic reticulum] ⇌ isopentenyl-pPP [cytosol] | several | 5.3.3.2 | - | 11111079
MAR03948 | isopentenyl-pPP [cytosol] ⇌ isopentenyl-pPP [peroxisome] | several | - | - | -
Lactose Transport from Golgi to Extracellular (Via Vesicle) | lactose [Golgi apparatus] → lactose [extracellular] | several | 1.14.13.9 | - | -
Lysophosphatidylcholine Transport | 2-lysolecithin pool [extracellular] ⇌ 2-lysolecithin pool [cytosol] | several | - | - | 9430701
Monoacylglycerol 2 Transport | 1-acylglycerol-3P pool [extracellular] ⇌ 1-acylglycerol-3P pool [cytosol] | several | 1.2.1.5 | - | 10344773
Sodium Transport (Uniport) | Na+ [extracellular] ⇌ Na+ [cytosol] | several | - | V3C99_009173 or V3C99_017226 | 10893432, 11024018, 11034615, 12679487, 12748858, 1372904, 15546855, 2490366, 7537337, 7789985, 8063771, 8559252, 8806637, 9341168, 22573384, 26772908
Sodium/Ammonium Proton Antiporter | Na+ [cytosol] + NH4+ [extracellular] ⇌ Na+ [extracellular] + NH4+ [cytosol] | several | - | V3C99_011916 | 10444453, 12845533, 2536298, 2581505, 7631746, 8199403, 8595899
Transport of Ammonium ion via Proton Antiport | H+ [extracellular] + NH4+ [cytosol] ⇌ H+ [cytosol] + NH4+ [extracellular] | several | 2.7.4.6 | V3C99_014399 | 10444453, 11024028, 12920597, 1417776, 14966114, 15284342, 8595899
Transport of Ammonium ion, Nuclear | NH4+ [cytosol] ⇌ NH4+ [nucleus] | several | - | - | -
Transport of Ammonium ion, Peroxisomal | NH4+ [cytosol] ⇌ NH4+ [peroxisome] | several | 2.7.4.6 | - | -
Fatty Acid Intracellular Transport | octanoyl-CoA [cytosol] ⇌ octanoyl-CoA [peroxisome] | several | - | - | -
4-Oxo-Retinoic Acid Transport, Nuclear | 4-oxo-13-cis-retinoate [cytosol] ⇌ 4-oxo-13-cis-retinoate [nucleus] | several | - | - | 1503811
13-Cis-4-Oxo-Retinoic Acid Transport, Nuclear | 13-cis-oxo-retinoate [cytosol] ⇌ 13-cis-oxo-retinoate [nucleus] | several | - | - | 1503811
Oxalate Transport Out of Peroxisome | oxalate [peroxisome] → oxalate [cytosol] | several | 4.1.1.23 | - | 15240345
Phosphatidate Scramblase | phosphatidate-LD-TAG pool [cytosol] ⇌ phosphatidate-LD-TAG pool [endoplasmic reticulum] | several | - | - | 10856717
Phosphatidate Scramblase | phosphatidate-LD-TAG pool [cytosol] ⇌ phosphatidate-LD-TAG pool [Golgi apparatus] | several | - | - | 10856717
Phosphatidate Transport, Nuclear | phosphatidate-LD-TAG pool [cytosol] ⇌ phosphatidate-LD-TAG pool [nucleus] | several | - | - | -
Phosphatidylcholine Flippase | ATP [cytosol] + H2O [cytosol] + PC-LD pool [mitochondria] → ADP [cytosol] + H+ [cytosol] + PC-LD pool [cytosol] + Pi [cytosol] | several | 3.6.3.1 | V3C99_001060 | 10856717, 11353404
MAR00476 | ATP [cytosol] + H2O [cytosol] + PC-LD pool [cytosol] → ADP [cytosol] + H+ [cytosol] + PC-LD pool [extracellular] + Pi [cytosol] | several | - | V3C99_006669 | 16858612
MAR00734 | PC-LD pool [cytosol] ⇌ PC-LD pool [Golgi apparatus] | several | - | - | -
Transport of Phosphatidylcholine | PC-LD pool [cytosol] → PC-LD pool [extracellular] | several | - | - | -
Phosphatidylcholine Scramblase | PC-LD pool [cytosol] ⇌ PC-LD pool [nucleus] | several | - | - | -
Phosphate Transport, Endoplasmic Reticulum | Pi [endoplasmic reticulum] ⇌ Pi [cytosol] | several | - | V3C99_009829 | 11879177
Phosphate Transporter, Peroxisome | Pi [cytosol] ⇌ Pi [peroxisome] | several | 2.4.1.198 | - | -
Propionate Transport, Diffusion | propanoate [extracellular] → propanoate [cytosol] | several | - | - | 8135845
Propionate Transport, Diffusion | propanoate [cytosol] → propanoate [mitochondria] | several | - | - | 8135845
Transport of Pristanal, Peroxisomal | 2(S)-pristanal [peroxisome] ⇌ 2(S)-pristanal [cytosol] | several | - | - | -
Transport of Pristanic Acid, Peroxisomal | (2S)-pristanic acid [peroxisome] ⇌ (2S)-pristanic acid [cytosol] | several | 1.13.11.27 | - | -
Transport (ATP-Dependent) into Extracellular Space | ATP [cytosol] + H2O [cytosol] + (2S)-pristanic acid [cytosol] → ADP [cytosol] + H+ [cytosol] + Pi [cytosol] + (2S)-pristanic acid [extracellular] | several | - | - | 9831619, 5555776, 23104810
Phosphatidylserine Flippase | ATP [cytosol] + H2O [cytosol] + PS-LD pool [extracellular] → ADP [cytosol] + H+ [cytosol] + Pi [cytosol] + PS-LD pool [cytosol] | several | - | V3C99_001060 or V3C99_001680 | 10198212, 10856717, 11353404
Phosphatidylserine Scramblase | PS-LD pool [cytosol] ⇌ PS-LD pool [Golgi apparatus] | several | - | - | 10856717
Phosphatidylserine Flippase | ATP [cytosol] + H2O [cytosol] + PS-LD pool [cytosol] → ADP [cytosol] + H+ [cytosol] + Pi [cytosol] + PS-LD pool [mitochondria] | several | - | V3C99_001060 or V3C99_001680 | 10198212, 10856717, 11353404
Transport of Phosphatidylserine | PS-LD pool [extracellular] ⇌ PS-LD pool [cytosol] | several | 2.7.8.8 | - | -
Pyridoxamine 5'-Phosphate Transport via Diffusion, Mitochondrial | pyridoxamine-phosphate [cytosol] ⇌ pyridoxamine-phosphate [mitochondria] | several | - | - | 6263901, 7174673
Pyridoxal 5'-Phosphate Transport via Diffusion, Mitochondrial | pyridoxal-phosphate [cytosol] ⇌ pyridoxal-phosphate [mitochondria] | several | - | - | 6263901, 7174673
Retinoate Transport, Nuclear | retinoate [cytosol] ⇌ retinoate [nucleus] | several | 1.5.1.12 | - | 1503811
13-Cis-Retinoic Acid Transport, Nuclear | 13-cis-retinoate [cytosol] ⇌ 13-cis-retinoate [nucleus] | several | 2.4.2.2 | - | 1503811
Fatty Acid Retinol Efflux | retinyl-ester [cytosol] → retinyl-ester [extracellular] | several | - | - | 1503811
Fatty Acid Retinol Efflux (9-Cis) | Fatty Acid 9-Cis-Retinol [cytosol] → Fatty Acid 9-Cis-Retinol [extracellular] | several | - | - | 1503811
Ser/Thr Transport (from Golgi to Lysosome) | Protein-Linked Serine Or Threonine Residue (O-Glycosylation Site) [Golgi apparatus] ⇌ Protein-Linked Serine Or Threonine Residue (O-Glycosylation Site) [lysosome] | several | - | - | 10811962, 11161786
Fatty Acid Intracellular Transport | (5Z,8Z,11Z,14Z,17Z)-eicosapentaenoyl-CoA [cytosol] ⇌ (5Z,8Z,11Z,14Z,17Z)-eicosapentaenoyl-CoA [peroxisome] | several | - | - | -
Vitamin D3 Transport from Mitochondria | vitamin D3 [mitochondria] ⇌ vitamin D3 [cytosol] | several | - | - | -
MAR08015 | vitamin D3 [cytosol] → vitamin D3 [extracellular] | several | - | - | -
27 Hydroxy Cholesterol Transport | 26-hydroxycholesterol [endoplasmic reticulum] ⇌ 26-hydroxycholesterol [mitochondria] | several | - | - | -
Transport of 26-Hydroxycholesterol, Intracellular | 26-hydroxycholesterol [mitochondria] ⇌ 26-hydroxycholesterol [cytosol] | several | - | - | -
Transport of 26-Hydroxycholesterol, Extracellular Space, within Lipoproteins | 26-hydroxycholesterol [cytosol] → 26-hydroxycholesterol [extracellular] | several | - | - | 10998465
Lipid, Flip-Flop Intracellular Transport | 5beta-cholestane-3alpha,7alpha-diol [cytosol] ⇌ 5beta-cholestane-3alpha,7alpha-diol [endoplasmic reticulum] | several | - | - | 12840657
Lipid, Flip-Flop Intracellular Transport | 7alpha,12alpha-dihydroxycholest-4-en-3-one [mitochondria] ⇌ 7alpha,12alpha-dihydroxycholest-4-en-3-one [endoplasmic reticulum] | several | - | - | 12840657
MAR01592 | 7alpha,12alpha-dihydroxycholest-4-en-3-one [endoplasmic reticulum] + ATP [endoplasmic reticulum] + H2O [endoplasmic reticulum] → 7alpha,12alpha-dihydroxycholest-4-en-3-one [cytosol] + ADP [endoplasmic reticulum] + H+ [endoplasmic reticulum] + Pi [endoplasmic reticulum] | several | - | - | 12543708
MAR01593 | 7alpha,12alpha-dihydroxycholest-4-en-3-one [cytosol] ⇌ 7alpha,12alpha-dihydroxycholest-4-en-3-one [endoplasmic reticulum] | several | - | - | 12543708
Transport of 7Alpha, 12Alpha-Dihydroxycholest-4-En-3-One, Active Transport | 7alpha,12alpha-dihydroxycholest-4-en-3-one [cytosol] + ATP [cytosol] + H2O [cytosol] → ADP [cytosol] + H+ [cytosol] + Pi [cytosol] + 7alpha,12alpha-dihydroxycholest-4-en-3-one [extracellular] | several | - | V3C99_008832 | 19498215
Cholesterol Ester Transporter | cholesterol-ester pool [extracellular] ⇌ cholesterol-ester pool [cytosol] | several | - | - | 12840657
Cholesterol Ester Transporter | Cholesterol Ester [extracellular] ⇌ Cholesterol Ester [cytosol] | several | - | - | 12840657
24 Trihydroxy Cholesterol Transport | cholest-5-ene-3beta,7alpha,24(S)-triol [endoplasmic reticulum] ⇌ cholest-5-ene-3beta,7alpha,24(S)-triol [cytosol] | several | 6.2.1.7 | - | -
24 Trihydroxy Cholesterol Transport | cholest-5-ene-3beta,7alpha,24(S)-triol [cytosol] ⇌ cholest-5-ene-3beta,7alpha,24(S)-triol [extracellular] | several | 6.2.1.7 | - | -
25 Trihydroxy Cholesterol Transport | cholest-5-ene-3beta,7alpha,25-triol [endoplasmic reticulum] ⇌ cholest-5-ene-3beta,7alpha,25-triol [cytosol] | several | 6.2.1.7 | - | -
25 Trihydroxy Cholesterol Transport | cholest-5-ene-3beta,7alpha,25-triol [cytosol] ⇌ cholest-5-ene-3beta,7alpha,25-triol [extracellular] | several | 6.2.1.7 | - | -
27 Trihydroxy Cholesterol Transport | cholest-5-ene-3beta,7alpha,27-triol [endoplasmic reticulum] ⇌ cholest-5-ene-3beta,7alpha,27-triol [cytosol] | several | - | - | -
27 Trihydroxy Cholesterol Transport | cholest-5-ene-3beta,7alpha,27-triol [cytosol] ⇌ cholest-5-ene-3beta,7alpha,27-triol [extracellular] | several | - | - | -
Free Diffusion | acetone [mitochondria] → acetone [extracellular] | several | - | - | 4358819
Transport Reaction | arachidonate [lysosome] → arachidonate [endoplasmic reticulum] | several | - | - | 11023036, 12739169, 12856180, 12883891, 1554704, 18021224, 4553030, 793184, 8725559, 8781017
Transport Reaction | palmitate [lysosome] → palmitate [endoplasmic reticulum] | several | - | - | 11023036, 12739169, 12856180, 12883891, 1554704, 18021224, 4553030, 793184, 8725559, 8781017
Vesicular Transport | linoleate [lysosome] → linoleate [endoplasmic reticulum] | several | - | - | 11023036, 12739169, 12856180, 12883891, 1554704, 18021224, 4553030, 793184, 8725559, 8781017
Postulated Transport Reaction | lanosterol [endoplasmic reticulum] → lanosterol [peroxisome] | several | - | - | 11023036, 12739169, 12856180, 12883891, 1554704, 18021224, 4553030, 793184, 8725559, 8781017
Postulated Transport Reaction | choloyl-CoA [endoplasmic reticulum] ⇌ choloyl-CoA [cytosol] | several | - | - | 10884298, 6469982
Postulated Transport Reaction | 25(R)DHCA-CoA [endoplasmic reticulum] + ATP [endoplasmic reticulum] + H2O [endoplasmic reticulum] → 25(R)DHCA-CoA [peroxisome] + ADP [endoplasmic reticulum] + H+ [endoplasmic reticulum] + Pi [endoplasmic reticulum] | several | - | - | 12543708, 17034878
Postulated Transport Reaction | 25(R)THCA-CoA [endoplasmic reticulum] + ATP [endoplasmic reticulum] + H2O [endoplasmic reticulum] → 25(R)THCA-CoA [peroxisome] + ADP [endoplasmic reticulum] + H+ [endoplasmic reticulum] + Pi [endoplasmic reticulum] | several | - | - | 12543708, 17034878
Vesicular Transport | ATP [peroxisome] + H2O [peroxisome] + taurocholate [peroxisome] → ADP [peroxisome] + H+ [peroxisome] + Pi [peroxisome] + taurocholate [extracellular] | several | - | - | 12663868, 14716480, 15209530, 15297262, 1599411, 17416343, 9068608
Postulated Transport Reaction | 3alpha,7alpha-dihydroxy-5beta-cholest-24-enoyl-CoA [mitochondria] ⇌ 3alpha,7alpha-dihydroxy-5beta-cholest-24-enoyl-CoA [cytosol] | several | - | - | 10884298, 6469982
Vesicular Transport | ATP [peroxisome] + H2O [peroxisome] + taurochenodeoxycholate [peroxisome] → ADP [peroxisome] + H+ [peroxisome] + Pi [peroxisome] + taurochenodeoxycholate [extracellular] | several | - | - | 15297262, 17416343
Vesicular Transport | gamma-linolenate [lysosome] → gamma-linolenate [endoplasmic reticulum] | several | 3.1.1.13 | - | 11023036, 12739169, 12856180, 12883891, 1554704, 18021224, 4553030, 793184, 8725559, 8781017
Vesicular Transport | oleate [lysosome] → oleate [endoplasmic reticulum] | several | 3.1.1.13 | - | 11023036, 12739169, 12856180, 12883891, 1554704, 18021224, 4553030, 793184, 8725559, 8781017
Vesicular Transport | palmitolate [lysosome] → palmitolate [endoplasmic reticulum] | several | 3.1.1.13 | - | 11023036, 12739169, 12856180, 12883891, 1554704, 18021224, 4553030, 793184, 8725559, 8781017
Vesicular Transport | linolenate [lysosome] → linolenate [endoplasmic reticulum] | several | - | - | 11023036, 12739169, 12856180, 12883891, 1554704, 18021224, 4553030, 793184, 8725559, 8781017
Vesicular Transport | dihomo-gamma-linolenate [lysosome] → dihomo-gamma-linolenate [endoplasmic reticulum] | several | - | - | 11023036, 12739169, 12856180, 12883891, 1554704, 18021224, 4553030, 793184, 8725559, 8781017
Free Diffusion | formaldehyde [extracellular] ⇌ formaldehyde [cytosol] | several | 4.2.1.1 | - | 10938543, 11493685, 12713833, 12747791, 14640555, 17259996, 17504134, 17826101, 7011879, 7672338
MAR08532 | formaldehyde [cytosol] ⇌ formaldehyde [mitochondria] | several | - | - | -
MAR03867 | formaldehyde [cytosol] ⇌ formaldehyde [peroxisome] | several | - | - | -
MAR08531 | formaldehyde [cytosol] ⇌ formaldehyde [lysosome] | several | - | - | -
Facilitated Diffusion | Pi [cytosol] → Pi [extracellular] | several | 4.2.1.1 | V3C99_001270 | 10938543, 11493685, 12713833, 12747791, 14640555, 17259996, 17504134, 17826101, 7011879, 7672338
Active Transport | thioredoxin [cytosol] → thioredoxin [mitochondria] | several | 3.4.19.9 | - | 12930836, 16288981, 911815
Postulated Transport Reaction | palmitoleoyl-CoA [cytosol] ⇌ palmitoleoyl-CoA [mitochondria] | several | 2.3.1.86 | - | -
Utilized Transport | GSH [cytosol] → GSH [extracellular] | several | 1.8.1.9 | - | 15845416
Utilized Transport | gamma-linolenoyl-CoA [cytosol] ⇌ gamma-linolenoyl-CoA [endoplasmic reticulum] | several | - | - | 10049700, 10574970, 11389679, 11557028, 11564694, 12824232, 12930836, 14574404, 16288981, 911815
Utilized Transport | dihomo-gamma-linolenoyl-CoA [cytosol] ⇌ dihomo-gamma-linolenoyl-CoA [endoplasmic reticulum] | several | - | - | 10049700, 10574970, 11389679, 11557028, 11564694, 12824232, 12930836, 14574404, 16288981, 911815
Transport of Acetylcarnitine from Peroxisomes to Cytosol | O-acetylcarnitine [peroxisome] ⇌ O-acetylcarnitine [cytosol] | several | - | V3C99_009636 | 10486279, 11257506
O-Acetylcarnintine Transport into Mitochondria via Diffusion | O-acetylcarnitine [cytosol] ⇌ O-acetylcarnitine [mitochondria] | several | 3.1.3.2 | V3C99_009636 | 14598172, 977593
Transport of Acetyl Carnitine | O-acetylcarnitine [extracellular] ⇌ O-acetylcarnitine [cytosol] | several | - | - | -
Transport of Dimethylnonanoylcarnitine from Peroxisomes to Cytosol | 4,8-dimethylnonanoylcarnitine [peroxisome] ⇌ 4,8-dimethylnonanoylcarnitine [cytosol] | several | - | V3C99_009636 | 11001805, 10486279, 11257506
Transport of Docosapentenoylcoa into Peroxisomes. | (4Z,7Z,10Z,13Z,16Z)-docosapentaenoyl-CoA [cytosol] + ATP [cytosol] + H2O [cytosol] → (4Z,7Z,10Z,13Z,16Z)-docosapentaenoyl-CoA [peroxisome] + ADP [cytosol] + H+ [cytosol] + Pi [cytosol] | several | - | V3C99_010006 | 18854420
Transport of 13-Docosenoylcoa into Peroxisomes | ATP [cytosol] + H2O [cytosol] + 13-Docosenoyl Coenzyme A [cytosol] → ADP [cytosol] + H+ [cytosol] + Pi [cytosol] + 13-Docosenoyl Coenzyme A [peroxisome] | several | - | V3C99_010006 | 18854420
Transport of Behenoylcoa into Peroxisomes | ATP [cytosol] + docosanoyl-CoA [cytosol] + H2O [cytosol] → ADP [cytosol] + docosanoyl-CoA [peroxisome] + H+ [cytosol] + Pi [cytosol] | several | - | V3C99_010006 | 18854420
Transport of Nervonylcoa into Peroxisomes | (15Z)-tetracosenoyl-CoA [cytosol] + ATP [cytosol] + H2O [cytosol] → (15Z)-tetracosenoyl-CoA [peroxisome] + ADP [cytosol] + H+ [cytosol] + Pi [cytosol] | several | - | V3C99_010006 | 18854420
Transport of Phytanoylcoa from Cytosol to Peroxisomes. | ATP [cytosol] + 2 H2O [cytosol] + 3(S)-Phytanoyl Coenzyme A [cytosol] → ADP [cytosol] + CoA [cytosol] + H+ [cytosol] + Pi [cytosol] + Dibenzo[A,L]Pyrene-11,12-Diol [peroxisome] | several | - | V3C99_011624 | 24333844, 33500543
Transport of Stearidonylcoa into Peroxisomes. | (6Z,9Z,12Z,15Z)-octadecatetraenoyl-CoA [cytosol] + ATP [cytosol] + H2O [cytosol] → ADP [cytosol] + H+ [cytosol] + Pi [cytosol] + (6Z,9Z,12Z,15Z)-octadecatetraenoyl-CoA [peroxisome] | several | - | V3C99_010006 | 17039367
Transport of Alanylalanine by the Apical Pept1 Amino Acid Transporters | H+ [extracellular] + D-alanyl-D-alanine [extracellular] → H+ [cytosol] + D-alanyl-D-alanine [cytosol] | several | - | V3C99_005060 | 7858848, 14965252, 14977407, 10330047
Transport of L-Carnosine by the Apical Pept1 Amino Acid Transporters | H+ [extracellular] + carnosine [extracellular] → carnosine [cytosol] + H+ [cytosol] | several | - | V3C99_005060 | 7858848, 14965252, 14977407, 10330047
Transport of Carnosine | carnosine [extracellular] ⇌ carnosine [cytosol] | several | - | - | -
Release of B12 by SIMPle Diffusion | cobamide-coenzyme [cytosol] → cobamide-coenzyme [extracellular] | several | - | - | -
Transport of Glycyl-Glycine by the Apical Pept1 Amino Acid Transporters | Glycyl-Glycine [extracellular] → Glycyl-Glycine [cytosol] | several | - | V3C99_005060 | 7858848, 14965252, 14977407, 10330047
Transport of Glycylphenylalanine by the Apical Pept1 Amino Acid Transporters | H+ [extracellular] + Glycyl-Phenylalanine [extracellular] → H+ [cytosol] + Glycyl-Phenylalanine [cytosol] | several | - | V3C99_005060 | 7858848, 14965252, 14977407, 10330047
Transport of Glycylsarcosine by the Apical Pept1 Amino Acid Transporters | H+ [extracellular] + Glycylsarcosine [extracellular] → H+ [cytosol] + Glycylsarcosine [cytosol] | several | - | V3C99_005060 | 7858848, 14965252, 14977407, 10330047
Transport of Leucylglycine by the Apical Pept1 Amino Acid Transporters | H+ [extracellular] + Leucyl-Glycine [extracellular] → H+ [cytosol] + Leucyl-Glycine [cytosol] | several | - | V3C99_005060 | 7858848, 14965252, 14977407, 10330047
Tanslocation of 1-Alpha, 25-Dihydroxyvitamin D3 to Nucleus | calcitriol [cytosol] → calcitriol [nucleus] | several | - | - | 16374421
Transport of 3Aib_D into Mitochondria | D-3-amino-isobutanoate [cytosol] ⇌ D-3-amino-isobutanoate [mitochondria] | several | - | - | -
Diffusion of S-Adenosyl-L-Homocysteine | SAH [mitochondria] ⇌ SAH [cytosol] | several | - | - | 8283303
Transport of Q10 | ubiquinone [extracellular] ⇌ ubiquinone [cytosol] | several | - | - | -
Transport of dATP into Mitochondria | dATP [cytosol] → dATP [mitochondria] | several | - | - | 16816105, 17403938
Transport of Dihydroxyacetone Phosphate into Cytosol | DHAP [mitochondria] → DHAP [cytosol] | several | - | - | -
MAR04393 | DHAP [cytosol] ⇌ DHAP [peroxisome] | several | - | - | 17045662
Transport of Dihydroxyacetone Phosphate | DHAP [extracellular] ⇌ DHAP [cytosol] | several | - | - | -
Acid Phosphatase (FMN), Extracellular | H2O + FMN → Pi + riboflavin | extracellular | - | V3C99_008215 | -
MAR06505 | riboflavin [cytosol] ⇌ riboflavin [extracellular] | several | - | - | -
MAR08730 | ATP [cytosol] + H2O [cytosol] + riboflavin [extracellular] → ADP [cytosol] + H+ [cytosol] + Pi [cytosol] + riboflavin [cytosol] | several | - | V3C99_015776 | -
Secretion of Riboflavin | ATP [cytosol] + H2O [cytosol] + riboflavin [cytosol] → ADP [cytosol] + H+ [cytosol] + Pi [cytosol] + riboflavin [extracellular] | several | - | V3C99_015776 | 21854757, 20463145, 8504119
K Transport | H+ [cytosol] + K+ [extracellular] ⇌ H+ [extracellular] + K+ [cytosol] | several | - | - | -
Lactate Transport | L-lactate [peroxisome] → L-lactate [cytosol] | several | - | - | 17173541
Transport of NAD into Mitochondria | NAD+ [cytosol] ⇌ NAD+ [mitochondria] | several | - | - | -
(R)-Pantetheine Amidohydrolase | H2O + pantetheine → pantothenate + cysteamine | extracellular | - | - | -
Cysteamine:Oxygen Oxidoreductase, Extracellular | O2 + cysteamine → H+ + hypotaurine | extracellular | - | - | -
Transport of (R)-Pantothenate | pantothenate [extracellular] ⇌ pantothenate [cytosol] | several | - | - | 21749321
Diphopshate Transporter, Mitochondrial | PPi [cytosol] ⇌ PPi [mitochondria] | several | - | - | -
D-Proline Transport, Extracellular | D-proline [cytosol] ⇌ D-proline [extracellular] | several | - | - | -
Transport of Ubiquinol into Lymph | ubiquinol [cytosol] ⇌ ubiquinol [extracellular] | several | - | - | 17482886
Secretion of Sulfocysteine into Extracellular Space | S-Sulfo-L-Cysteine [cytosol] ⇌ S-Sulfo-L-Cysteine [extracellular] | several | - | - | 2621485
Transport of Ubiquinol into Cytosol | ubiquinol [mitochondria] ⇌ ubiquinol [cytosol] | several | - | - | -